LOC107425089 targets
Ziziphus jujuba, PlantRegMap

Product: ethylene-responsive transcription factor 12
Method: promoter scan with the factor's binding motif, no further support

Genes with the motif in their promoter (819):
LOC107403384, LOC107403421, LOC107403430, LOC107403449, LOC107403463, LOC107403565, LOC107403611, LOC107403624, LOC107403691, LOC107403947, LOC107403955, LOC107404027, LOC107404186, LOC107404225, LOC107404321, LOC107404352, LOC107404380, LOC107404383, LOC107404461, LOC107404520, LOC107404553, LOC107404595, LOC107404632, LOC107404720, LOC107404758,
LOC107404779, LOC107404800, LOC107404866, LOC107405109, LOC107405139, LOC107405316, LOC107405337, LOC107405376, LOC107405412, LOC107405430, LOC107405448, LOC107405570, LOC107405641, LOC107405791, LOC107406034, LOC107406057, LOC107406106, LOC107406174, LOC107406195, LOC107406215, LOC107406230, LOC107406248, LOC107406327, LOC107406332, LOC107406368,
LOC107406394, LOC107406442, LOC107406453, LOC107406454, LOC107406531, LOC107406547, LOC107406582, LOC107406602, LOC107406610, LOC107406648, LOC107406652, LOC107406657, LOC107406692, LOC107406696, LOC107406751, LOC107406958, LOC107406984, LOC107407031, LOC107407037, LOC107407041, LOC107407050, LOC107407063, LOC107407069, LOC107407209, LOC107407243,
LOC107407244, LOC107407245, LOC107407246, LOC107407251, LOC107407308, LOC107407326, LOC107407356, LOC107407370, LOC107407425, LOC107407441, LOC107407452, LOC107407475, LOC107407494, LOC107407496, LOC107407526, LOC107407532, LOC107407533, LOC107407546, LOC107407547, LOC107407549, LOC107407582, LOC107407596, LOC107407604, LOC107407612, LOC107407617,
LOC107407620, LOC107407624, LOC107407625, LOC107407626, LOC107407634, LOC107407635, LOC107407644, LOC107407645, LOC107407673, LOC107407726, LOC107407734, LOC107407741, LOC107407742, LOC107407757, LOC107407786, LOC107407787, LOC107407804, LOC107407818, LOC107407827, LOC107407828, LOC107407833, LOC107407838, LOC107407849, LOC107407856, LOC107407857,
LOC107407858, LOC107407877, LOC107407894, LOC107407902, LOC107407903, LOC107407906, LOC107407907, LOC107407916, LOC107407917, LOC107407918, LOC107407919, LOC107407952, LOC107407953, LOC107407971, LOC107407972, LOC107407980, LOC107407989, LOC107408003, LOC107408021, LOC107408022, LOC107408032, LOC107408033, LOC107408037, LOC107408038, LOC107408040,
LOC107408045, LOC107408049, LOC107408060, LOC107408061, LOC107408073, LOC107408075, LOC107408079, LOC107408080, LOC107408081, LOC107408082, LOC107408085, LOC107408101, LOC107408102, LOC107408111, LOC107408113, LOC107408114, LOC107408125, LOC107408126, LOC107408127, LOC107408140, LOC107408141, LOC107408164, LOC107408190, LOC107408200, LOC107408206,
LOC107408209, LOC107408210, LOC107408226, LOC107408227, LOC107408228, LOC107408236, LOC107408237, LOC107408260, LOC107408261, LOC107408264, LOC107408266, LOC107408269, LOC107408270, LOC107408272, LOC107408295, LOC107408296, LOC107408302, LOC107408304, LOC107408308, LOC107408318, LOC107408319, LOC107408321, LOC107408322, LOC107408334, LOC107408335,
LOC107408340, LOC107408341, LOC107408353, LOC107408354, LOC107408355, LOC107408356, LOC107408357, LOC107408363, LOC107408364, LOC107408368, LOC107408369, LOC107408371, LOC107408379, LOC107408383, LOC107408385, LOC107408388, LOC107408389, LOC107408390, LOC107408391, LOC107408393, LOC107408405, LOC107408406, LOC107408410, LOC107408415, LOC107408420,
LOC107408423, LOC107408429, LOC107408430, LOC107408435, LOC107408438, LOC107408457, LOC107408458, LOC107408470, LOC107408471, LOC107408472, LOC107408484, LOC107408487, LOC107408499, LOC107408551, LOC107408554, LOC107408562, LOC107408565, LOC107408572, LOC107408573, LOC107408584, LOC107408603, LOC107408613, LOC107408626, LOC107408627, LOC107408632,
LOC107408639, LOC107408648, LOC107408652, LOC107408662, LOC107408668, LOC107408670, LOC107408679, LOC107408682, LOC107408683, LOC107408685, LOC107408699, LOC107408702, LOC107408704, LOC107408711, LOC107408714, LOC107408719, LOC107408722, LOC107408731, LOC107408745, LOC107408753, LOC107408796, LOC107408825, LOC107408826, LOC107408829, LOC107408830,
LOC107408835, LOC107408842, LOC107408854, LOC107408866, LOC107408888, LOC107408892, LOC107408893, LOC107408900, LOC107408903, LOC107408917, LOC107408918, LOC107408919, LOC107408927, LOC107408952, LOC107408972, LOC107408973, LOC107408978, LOC107408985, LOC107408986, LOC107408994, LOC107409001, LOC107409003, LOC107409027, LOC107409029, LOC107409037,
LOC107409039, LOC107409054, LOC107409055, LOC107409066, LOC107409067, LOC107409069, LOC107409082, LOC107409086, LOC107409087, LOC107409095, LOC107409111, LOC107409114, LOC107409128, LOC107409133, LOC107409134, LOC107409139, LOC107409145, LOC107409150, LOC107409158, LOC107409160, LOC107409170, LOC107409171, LOC107409187, LOC107409193, LOC107409196,
LOC107409198, LOC107409203, LOC107409206, LOC107409209, LOC107409210, LOC107409211, LOC107409213, LOC107409222, LOC107409228, LOC107409231, LOC107409238, LOC107409243, LOC107409248, LOC107409251, LOC107409256, LOC107409260, LOC107409267, LOC107409273, LOC107409290, LOC107409294, LOC107409300, LOC107409314, LOC107409321, LOC107409329, LOC107409330,
LOC107409331, LOC107409341, LOC107409365, LOC107409366, LOC107409383, LOC107409387, LOC107409395, LOC107409397, LOC107409399, LOC107409400, LOC107409411, LOC107409428, LOC107409443, LOC107409449, LOC107409455, LOC107409458, LOC107409460, LOC107409463, LOC107409464, LOC107409486, LOC107409498, LOC107409501, LOC107409507, LOC107409515, LOC107409517,
LOC107409526, LOC107409543, LOC107409549, LOC107409557, LOC107409563, LOC107409569, LOC107409583, LOC107409601, LOC107409610, LOC107409616, LOC107409640, LOC107409646, LOC107409647, LOC107409664, LOC107409672, LOC107409675, LOC107409677, LOC107409686, LOC107409698, LOC107409706, LOC107409719, LOC107409725, LOC107409796, LOC107409931, LOC107410007,
LOC107410099, LOC107410105, LOC107410212, LOC107410322, LOC107410323, LOC107410336, LOC107410337, LOC107410445, LOC107410576, LOC107410681, LOC107410712, LOC107410865, LOC107410895, LOC107410926, LOC107411011, LOC107411020, LOC107411086, LOC107411136, LOC107411168, LOC107411177, LOC107411272, LOC107411448, LOC107411500, LOC107412049, LOC107412235,
LOC107412287, LOC107412356, LOC107412565, LOC107412645, LOC107412710, LOC107412793, LOC107412876, LOC107412961, LOC107413025, LOC107413157, LOC107413171, LOC107413203, LOC107413210, LOC107413214, LOC107413266, LOC107413317, LOC107413506, LOC107413525, LOC107413529, LOC107413939, LOC107413962, LOC107413981, LOC107413994, LOC107414034, LOC107414131,
LOC107414258, LOC107414267, LOC107414279, LOC107414320, LOC107414371, LOC107414460, LOC107414520, LOC107414609, LOC107414622, LOC107414623, LOC107414835, LOC107414846, LOC107414985, LOC107415123, LOC107415188, LOC107415190, LOC107415358, LOC107415371, LOC107415381, LOC107415400, LOC107415450, LOC107415550, LOC107415583, LOC107415698, LOC107415792,
LOC107415825, LOC107415975, LOC107416008, LOC107416038, LOC107416076, LOC107416113, LOC107416132, LOC107416386, LOC107416524, LOC107416539, LOC107416541, LOC107416555, LOC107416579, LOC107416677, LOC107416683, LOC107416685, LOC107416724, LOC107416848, LOC107416858, LOC107416907, LOC107416953, LOC107417381, LOC107417403, LOC107417413, LOC107417509,
LOC107417613, LOC107417626, LOC107417716, LOC107417936, LOC107417942, LOC107418062, LOC107418245, LOC107418249, LOC107418382, LOC107418458, LOC107418496, LOC107418553, LOC107418561, LOC107418567, LOC107418571, LOC107418718, LOC107418782, LOC107418904, LOC107418962, LOC107419151, LOC107419214, LOC107419216, LOC107419251, LOC107419259, LOC107419261,
LOC107419271, LOC107419487, LOC107419636, LOC107419679, LOC107419698, LOC107419751, LOC107419834, LOC107419923, LOC107419931, LOC107419946, LOC107419952, LOC107420135, LOC107420239, LOC107420328, LOC107420408, LOC107420416, LOC107420418, LOC107420455, LOC107420490, LOC107420520, LOC107420528, LOC107420542, LOC107420555, LOC107420593, LOC107420628,
LOC107420680, LOC107420873, LOC107420920, LOC107420932, LOC107420936, LOC107420973, LOC107421053, LOC107421054, LOC107421223, LOC107421247, LOC107421343, LOC107421478, LOC107421491, LOC107421522, LOC107421529, LOC107421570, LOC107421623, LOC107421672, LOC107421674, LOC107421758, LOC107421785, LOC107421915, LOC107422009, LOC107422240, LOC107422257,
LOC107422300, LOC107422318, LOC107422399, LOC107422508, LOC107422569, LOC107422583, LOC107422681, LOC107422789, LOC107422834, LOC107422857, LOC107422900, LOC107422908, LOC107423037, LOC107423041, LOC107423422, LOC107423510, LOC107423586, LOC107423702, LOC107423710, LOC107423742, LOC107423848, LOC107423888, LOC107423917, LOC107423960, LOC107423987,
LOC107423996, LOC107424016, LOC107424089, LOC107424124, LOC107424171, LOC107424237, LOC107424360, LOC107424440, LOC107424443, LOC107424592, LOC107424613, LOC107424713, LOC107424718, LOC107424733, LOC107424925, LOC107424982, LOC107425059, LOC107425216, LOC107425267, LOC107425450, LOC107425451, LOC107425504, LOC107425508, LOC107425558, LOC107425583,
LOC107425588, LOC107425711, LOC107425865, LOC107425888, LOC107425925, LOC107425934, LOC107425935, LOC107425973, LOC107426048, LOC107426052, LOC107426067, LOC107426068, LOC107426091, LOC107426182, LOC107426200, LOC107426329, LOC107426623, LOC107426629, LOC107426723, LOC107426741, LOC107426856, LOC107426919, LOC107427012, LOC107427043, LOC107427099,
LOC107427286, LOC107427363, LOC107427409, LOC107427478, LOC107427529, LOC107427536, LOC107427631, LOC107427782, LOC107427786, LOC107427797, LOC107427864, LOC107427957, LOC107427991, LOC107427993, LOC107428006, LOC107428056, LOC107428172, LOC107428220, LOC107428222, LOC107428321, LOC107428338, LOC107428396, LOC107428429, LOC107428504, LOC107428505,
LOC107428567, LOC107428583, LOC107428584, LOC107428612, LOC107428633, LOC107428834, LOC107428923, LOC107428956, LOC107428972, LOC107429181, LOC107429226, LOC107429365, LOC107429368, LOC107429475, LOC107429585, LOC107429598, LOC107429603, LOC107429606, LOC107429631, LOC107429637, LOC107429679, LOC107429695, LOC107429725, LOC107429825, LOC107429827,
LOC107429838, LOC107430077, LOC107430079, LOC107430179, LOC107430272, LOC107430311, LOC107430434, LOC107430448, LOC107430449, LOC107430526, LOC107430618, LOC107430623, LOC107430802, LOC107430837, LOC107430898, LOC107430966, LOC107430986, LOC107431064, LOC107431072, LOC107431218, LOC107431400, LOC107431403, LOC107431467, LOC107431598, LOC107431657,
LOC107431710, LOC107431711, LOC107431714, LOC107431720, LOC107431761, LOC107431768, LOC107431785, LOC107431797, LOC107431833, LOC107431943, LOC107431970, LOC107432006, LOC107432031, LOC107432086, LOC107432117, LOC107432141, LOC107432158, LOC107432230, LOC107432262, LOC107432329, LOC107432357, LOC107432363, LOC107432374, LOC107432436, LOC107432443,
LOC107432454, LOC107432459, LOC107432528, LOC107432679, LOC107432796, LOC107432914, LOC107432962, LOC107433089, LOC107433302, LOC107433327, LOC107433353, LOC107433366, LOC107433390, LOC107433455, LOC107433477, LOC107433523, LOC107433584, LOC107433703, LOC107433706, LOC107433721, LOC107433736, LOC107433766, LOC107433801, LOC107433930, LOC107433946,
LOC107433961, LOC107434101, LOC107434137, LOC107434162, LOC107434246, LOC107434309, LOC107434315, LOC107434472, LOC107434483, LOC107434485, LOC107434495, LOC107434576, LOC107434588, LOC107434716, LOC107434852, LOC107434870, LOC107434887, LOC107434888, LOC107435031, LOC107435090, LOC107435140, LOC107435183, LOC107435283, LOC107435310, LOC107435392,
LOC107435490, LOC107435548, LOC107435658, LOC107435678, LOC107435875, LOC107435882, LOC107435928, LOC107435943, TRNAA-CGC, TRNAE-CUC, TRNAE-UUC, TRNAK-CUU, TRNAP-AGG, TRNAP-UGG, TRNAQ-UUG, TRNAR-ACG, TRNAR-UCU, TRNAT-GGU, TRNAT-UGU
